Propanoate metabolism in Clostridium papyrosolvens DSM 2782
Subsystem of AGORA2 Clostridium papyrosolvens DSM 2782, a genome-scale metabolic model of Clostridium papyrosolvens DSM 2782, version 2.01. It holds 7 reactions and 17 genes.

reaction | equation | compartment | EC | gene rule | PMID
AACOAT: Acetoacetyl Coenzyme A:Acetate Coa-Transferase | Acetoacetate + ATP + CoA -> Acetoacetyl-CoA + AMP + Diphosphate | cytosol | 6.2.1.16 | unknown gene and (CPAP_RS06845 or CPAP_RS14565 or CPAP_RS00785 or CPAP_RS14575 or CPAP_RS21385 or CPAP_RS19680 or CPAP_RS21255 or CPAP_RS08770 or CPAP_RS00755 or CPAP_RS16505 or CPAP_RS03145) | -
OBTFL: 2-Oxobutanoate formate lyase | 2-Oxobutanoate + CoA -> Formate + Propanoyl-CoA | cytosol | 2.3.1.54 | CPAP_RS02730 or CPAP_RS08845 or CPAP_RS15965 | -
LACCOAT: Lactoyl-CoA:propanoate CoA-transferase | L-lactate + Propanoyl-CoA <-> Lactoyl-CoA + Propionate | cytosol | 2.8.3.1 | - | -
LACCOAD: Lactoyl-CoA dehydratase | Lactoyl-CoA -> H2O + acryloyl-CoA(4-) | cytosol | 4.2.1.54 | - | -
PPCOA_FDX_OX: propanoyl-CoA:electron-transfer flavoprotein 2,3-oxidoreductase | Reduced ferredoxin + acryloyl-CoA(4-) <-> Oxidized ferredoxin + Propanoyl-CoA | cytosol | 1.3.8.7 | - | -
PTA2: Phosphate acetyltransferase | phosphate + Propanoyl-CoA -> CoA + Propanoyl phosphate | cytosol | 2.3.1.8 | CPAP_RS20820 or CPAP_RS09240 | -
PPAKr: Propionate kinase | ADP + Propanoyl phosphate <-> ATP + Propionate | cytosol | 2.7.2.1 | CPAP_RS20825 | -

Genes: CPAP_RS06845, CPAP_RS14565, CPAP_RS00785, CPAP_RS14575, CPAP_RS21385, CPAP_RS19680, CPAP_RS21255, CPAP_RS08770, CPAP_RS00755, CPAP_RS16505, CPAP_RS03145, CPAP_RS02730, CPAP_RS08845, CPAP_RS15965, CPAP_RS20825, CPAP_RS20820, CPAP_RS09240